L-arginine degradation I (arginase pathway)

Organism: Helianthus annuus
Source: SunflowerCyc enzyme list, placed on PMN pathways by enzyme name (computationally predicted pathway/genome database)

Reaction steps:
1. H2O + L-arginine => urea + L-ornithine (EC 3.5.3.1; ARGINASE-RXN)
   enzyme: arginase, encoded by HanXRQChr16g0519941, HanXRQChr16g0519961
2. L-ornithine + 2-oxoglutarate => L-glutamate + L-glutamate 5-semialdehyde (EC 2.6.1.13; ORNITHINE-GLU-AMINOTRANSFERASE-RXN)
   enzyme: ornithine aminotransferase, encoded by HanXRQChr03g0090071
3. L-glutamate 5-semialdehyde + H2O + NAD+ => L-glutamate + NADH + 2 H+ (EC 1.2.1.88; RXN-14116)
   enzyme: 1-pyrroline-5-carboxylate dehydrogenase, encoded by HanXRQChr07g0201741, HanXRQChr09g0271081, HanXRQChr05g0158781, HanXRQChr13g0403301, HanXRQChr13g0402801, HanXRQChr06g0177501, HanXRQChr02g0045291, HanXRQChr08g0221191

Genes (11): HanXRQChr16g0519941, HanXRQChr16g0519961, HanXRQChr03g0090071, HanXRQChr07g0201741, HanXRQChr09g0271081, HanXRQChr05g0158781, HanXRQChr13g0403301, HanXRQChr13g0402801, HanXRQChr06g0177501, HanXRQChr02g0045291, HanXRQChr08g0221191

Identifier: ARGASEDEG-PWY
Synonyms: L-arginase degradative pathway; L-glutamate biosynthesis
Pathway class: L-arginine Degradation; L-glutamate Biosynthesis
Evidence in the reference record: computational

Summary (from the reference record of this pathway):
General Background Arginase-mediated L-arginine degradation is widely distributed in the biosphere, and is found in all primary kingdoms [PMID 8759304]. The first step in this process, catalyzed by the enzyme arginase, is the hydrolysis of L-arginine to form L-ornithine and urea. There are many variations of the arginase pathway, since the fate of the products of the arginase reaction may be different in different organisms. Variants of arginase-based L-arginine-degradation pathways include arginine degradation I (arginase pathway), arginine degradation VI (arginase 2 pathway), and arginine degradation VII (arginase 3 pathway). About This Pathway This variant is the "classical" arginase pathway, having the widest distribution. The pathway is found in mammals as well as many bacteria. In this pathway L-arginine is converted into L-glutamate in a series of three steps; following the initial step, catalyzed by arginase, L-ornithine is converted to L-glutamate γ-semialdehyde by ornithine aminotransferase (OAT). L-glutamate γ-semialdehyde undergoes a spontaneous conversion to (S)-1-pyrroline-5-carboxylate, which is then converted in the third step, catalyzed by Δ-1-pyrroline-5-carboxylate dehydrogenase, to L-glutamate. In a subsequent step glutamate dehydrogenase (GDH) removes the amino group from L-glutamate, generating 2-oxoglutarate, which is fed to the TCA cycle (see glutamate degradation I). Such conversion into L-glutamate is a common route for the degradation of amino acids, including L-glutamine, L-histidine, and L-proline (see the pathways glutamine degradation I, histidine degradation I and proline degradation). In mammals, the enzymes catalyzing the reactions of this pathway are present in the mitochondrial matrix. There are two isoforms of mammalian arginases - a mitochondrial form, including the humane arginase type 2, and a cytosolic form, which includes the human arginase type 1. The cytosolic arginases, however, are believed to be involved mostly in the urea cycle (see urea cycle) [PMID 6408859], although this notion has been questioned [PMID 15050972]. Human arginases were found in many tissues, including kidney and prostate, brain, skeletal muscle, placenta, lung, mammary gland, macrophage, uterus, testis, and gut [PMID 9256072, 15050972]. In prokaryotes, this pathway is used for the catabolism of L-arginine as either a carbon or a nitrogen source. Arginases have been detected in and characterized from several species, including bacilii [PMID 2029528, 7540694], agrobacteria [PMID 3758074, 3957872], cyanobacteria [PMID 100070, 10648527], Proteus spp. [PMID 4579440], Thermus aquaticus [PMID 64178], and mycobacteria [PMID 13192096]. However, in most of these cases the fate of L-ornithine is not known [PMID 3534538]. In some cases L-arginine can can be utilized by the organism as both carbon and nitrogen source, while in others it is used only as a nitrogen source. In addition, some organisms possess the enzyme urease, which converts the urea formed by arginase into carbon monoxide and ammonia, a favorite nitrogen source. In some strains, such as Bacillus licheniformis, the pathway is subject to strong catabolite repression during growth on glucose [PMID 5674049]. In some strains, the pathway is also subject to nitrogen catabolite repression. Such regulation is species specific and is not universal [PMID 6124533]. Although this pathway was not originally believed to act in plants, later studies provided evidence for its existence [PMID 18419821, 18621980]. For example, in Pinus sylvestris (Scots pine), this pathway appears to be required to provide the glutamate that is needed for glutamine biosynthesis during the early stages of seed germination [PMID 18621980]. However, further work will be required to determine if this is the only pathway that operates in plants, or whether additional pathways such as arginine degradation VI (arginase 2 pathway) can also contribute to arginine degradation [PMID 18419821, 9576796].
